GDP-alpha-D-mannose biosynthesis in Thiothrix nivea DSM 5205

Class: Nucleotide-sugar biosynthesis. Proteins placed by automatic annotation (unreviewed entries).

Sub-pathway: GDP-alpha-D-mannose from alpha-D-mannose 1-phosphate (GTP route)
Step 1 of 1: mannose-1-phosphate guanylyltransferase (EC 2.7.7.13). Genes: Thini_1798 (A0A656HGQ9)
  alpha-D-mannose 1-phosphate + GTP + H(+) = GDP-alpha-D-mannose + diphosphate [RHEA:15229]
